Organism: Phocoena sinus. Proteins placed by automatic annotation (unreviewed entries).

Member: deoxyhypusine monooxygenase (EC 1.14.99.29). Genes: DOHH (A0A8C9C0B7)
  [eIF5A protein]-deoxyhypusine + AH2 + O2 = [eIF5A protein]-hypusine + A + H2O [RHEA:14101]

Pathway: eIF5A hypusination (protein modification) in Phocoena sinus.
